Organism: Shewanella polaris. Proteins placed by automatic annotation (unreviewed entries).

Sub-pathway: S-adenosyl-L-methionine from L-methionine
Step 1 of 1: methionine adenosyltransferase (EC 2.5.1.6). Genes: metK (FH971_16675, A0A4Y5YI16)
  L-methionine + ATP + H2O = S-adenosyl-L-methionine + phosphate + diphosphate [RHEA:21080]

Pathway: S-adenosyl-L-methionine biosynthesis (amino-acid biosynthesis) in Shewanella polaris.
